D-Alanine metabolism in Paraburkholderia fungorum
Subsystem of Paraburkholderia_fungorum_MAG_02_testmultiplegenomes (TheMEMOLab/SalmonMicrobialGenomeAtlas_SMGA), a genome-scale metabolic model of Paraburkholderia fungorum. It holds 3 reactions and 5 genes.
The model file names no subsystems; reactions are grouped by the subsystem or pathway that their identifiers have in BiGG, VMH, KEGG or MetaCyc, so a group may be only a fragment of its pathway.

1. alanine racemase, EC 5.1.1.1
   L-Alanine ⇌ D-Alanine  (cytosol)
   Genes: (Paraburkholderia_fungorum_MAG_02__testmultiplegenomes.RAST.CDS.8045 or Paraburkholderia_fungorum_MAG_02__testmultiplegenomes.RAST.CDS.928) or Paraburkholderia_fungorum_MAG_02__testmultiplegenomes.RAST.CDS.416

2. D Alanine 2 oxoglutarate aminotransferase, EC 2.6.1.21
   2-Oxoglutarate + D-Alanine ⇌ Pyruvate + D-Glutamate  (cytosol)
   Genes: Paraburkholderia_fungorum_MAG_02__testmultiplegenomes.RAST.CDS.8640

3. D alanine D alanine ligase ADP forming, EC 6.3.2.4
   ATP + 2 D-Alanine → H+ + ADP + Phosphate + D-Alanyl-D-alanine  (cytosol)
   Genes: Paraburkholderia_fungorum_MAG_02__testmultiplegenomes.RAST.CDS.5782

Genes: Paraburkholderia_fungorum_MAG_02__testmultiplegenomes.RAST.CDS.8045, Paraburkholderia_fungorum_MAG_02__testmultiplegenomes.RAST.CDS.928, Paraburkholderia_fungorum_MAG_02__testmultiplegenomes.RAST.CDS.416, Paraburkholderia_fungorum_MAG_02__testmultiplegenomes.RAST.CDS.8640, Paraburkholderia_fungorum_MAG_02__testmultiplegenomes.RAST.CDS.5782